MapMan bin: Cell cycle organisation > DNA replication > initiation > MCM8-9 auxiliary complex
Species: Olea europaea
Database: MapMan bin assignment (PLAZA 5.0)
Identifier: 13.2.2.2
Parent bin: Cell cycle organisation > DNA replication > initiation
Child terms with annotated genes: Cell cycle organisation > DNA replication > initiation > MCM8-9 auxiliary complex > component MCM8 (1); Cell cycle organisation > DNA replication > initiation > MCM8-9 auxiliary complex > component MCM9 (1)

Cell cycle organisation > DNA replication > initiation > MCM8-9 auxiliary complex > component MCM8 (1):
- Oeu029422.1

Cell cycle organisation > DNA replication > initiation > MCM8-9 auxiliary complex > component MCM9 (1):
Oeu022079.1
